Pathway: Ribosome - Methylacidiphilum caldifontis
KEGG pathway mcao03010
Organism: Methylacidiphilum caldifontis (Prokaryotes > Bacteria > Verrucomicrobiota > Methylacidiphilum)
Projected from a reference pathway through KEGG orthologs, so not all of it need apply to this organism.
Class: Genetic Information Processing > Translation

## Genes
IT6_01425: 30S ribosomal protein S1 [K02945]
rpsB (IT6_07880): 30S ribosomal protein S2 [K02967]
rpsC (IT6_03270): 30S ribosomal protein S3 [K02982]
rpsD (IT6_10190): 30S ribosomal protein S4 [K02986]
rpsE (IT6_03215): 30S ribosomal protein S5 [K02988]
rpsF (IT6_02880): 30S ribosomal protein S6 [K02990]
rpsG (IT6_03315): 30S ribosomal protein S7 [K02992]
rpsH (IT6_03230): 30S ribosomal protein S8 [K02994]
rpsI (IT6_05975): 30S ribosomal protein S9 [K02996]
rpsJ (IT6_03305): 30S ribosomal protein S10 [K02946]
rpsK (IT6_10185): 30S ribosomal protein S11 [K02948]
IT6_03320: 30S ribosomal protein S12 [K02950]
rpsM (IT6_10180): 30S ribosomal protein S13 [K02952]
IT6_03235: type Z 30S ribosomal protein S14 [K02954]
rpsO (IT6_05190): 30S ribosomal protein S15 [K02956]
rpsP (IT6_00475): 30S ribosomal protein S16 [K02959]
rpsQ (IT6_03255): 30S ribosomal protein S17 [K02961]
rpsR (IT6_01605): 30S ribosomal protein S18 [K02963]
rpsS (IT6_03280): 30S ribosomal protein S19 [K02965]
IT6_10165: 30S ribosomal protein S20 [K02968]
rpsU (IT6_08295): 30S ribosomal protein S21 [K02970]
IT6_02375: 50S ribosomal protein L1 [K02863]
rplB (IT6_03285): 50S ribosomal protein L2 [K02886]
rplC (IT6_03300): 50S ribosomal protein L3 [K02906]
rplD (IT6_03295): 50S ribosomal protein L4 [K02926]
rplE (IT6_03240): 50S ribosomal protein L5 [K02931]
rplF (IT6_03225): 50S ribosomal protein L6 [K02933]
rplL (IT6_02365): 50S ribosomal protein L7/L12 [K02935]
IT6_02890: 50S ribosomal protein L9 [K02939]
IT6_02370: 50S ribosomal protein L10 [K02864]
rplK (IT6_02380): 50S ribosomal protein L11 [K02867]
rplM (IT6_05980): 50S ribosomal protein L13 [K02871]
rplN (IT6_03250): 50S ribosomal protein L14 [K02874]
rplO (IT6_03210): 50S ribosomal protein L15 [K02876]
rplP (IT6_03265): 50S ribosomal protein L16 [K02878]
rplQ (IT6_10200): 50S ribosomal protein L17 [K02879]
rplR (IT6_03220): 50S ribosomal protein L18 [K02881]
rplS (IT6_00485): 50S ribosomal protein L19 [K02884]
rplT (IT6_04670): 50S ribosomal protein L20 [K02887]
rplU (IT6_00515): 50S ribosomal protein L21 [K02888]
rplV (IT6_03275): 50S ribosomal protein L22 [K02890]
rplW (IT6_03290): 50S ribosomal protein L23 [K02892]
IT6_03245: 50S ribosomal protein L24 [K02895]
IT6_02870: 50S ribosomal protein L25 [K02897]
rpmA (IT6_00510): 50S ribosomal protein L27 [K02899]
IT6_01610: 50S ribosomal protein L28 [K02902]
rpmC (IT6_03260): 50S ribosomal protein L29 [K02904]
rpmE (IT6_08145): 50S ribosomal protein L31 [K02909]
rpmF (IT6_00780): 50S ribosomal protein L32 [K02911]
rpmG (IT6_02450): 50S ribosomal protein L33 [K02913]
rpmH (IT6_02010): 50S ribosomal protein L34 [K02914]
rpmI (IT6_04675): 50S ribosomal protein L35 [K02916]
rpmJ (IT6_10175): 50S ribosomal protein L36 [K02919]
IT6_01940: 23S ribosomal RNA [K01980]
